Phospholipid metabolism in Corynebacterium pilosum

Class: Lipid metabolism. Proteins placed by automatic annotation (unreviewed entries).

Other members. Genes: pgsA2 (NCTC11862_00021, A0A376CHN3)
